Organism: Selaginella moellendorffii. Proteins placed by automatic annotation (unreviewed entries).

Member: enoyl-CoA hydratase (EC 4.2.1.17); 3-hydroxybutyryl-CoA epimerase (EC 5.1.2.3); Delta(3)-Delta(2)-enoyl-CoA isomerase (EC 5.3.3.8). Genes: SELMODRAFT_168461 (D8R530), SELMODRAFT_439712 (D8R5A7), SELMODRAFT_176615 (D8S3P8), SELMODRAFT_176660 (D8S3X4)
  a (3S)-3-hydroxyacyl-CoA = a (2E)-enoyl-CoA + H2O [RHEA:16105]
  a 4-saturated-(3S)-3-hydroxyacyl-CoA = a (3E)-enoyl-CoA + H2O [RHEA:20724]
  (3S)-3-hydroxybutanoyl-CoA = (3R)-3-hydroxybutanoyl-CoA [RHEA:21760]
  a (3E)-enoyl-CoA = a 4-saturated (2E)-enoyl-CoA [RHEA:45228]
  a (3Z)-enoyl-CoA = a 4-saturated (2E)-enoyl-CoA [RHEA:45900]
Other members. Genes: SELMODRAFT_106195 (D8S1K9), SELMODRAFT_430350 (D8T948)

Pathway: fatty acid beta-oxidation (lipid metabolism) in Selaginella moellendorffii.
